Organism: Ewingella americana ATCC 33852. Proteins placed by automatic annotation (unreviewed entries).

Sub-pathway: 2-amino-4-hydroxy-6-hydroxymethyl-7,8-dihydropteridine diphosphate from 7,8-dihydroneopterin triphosphate
Step 3 of 4: dihydroneopterin aldolase (EC 4.1.2.25); 7,8-dihydroneopterin epimerase (EC 5.1.99.8). Genes: folB (GEAM_3204, A0A085G6Q1)
  7,8-dihydroneopterin = 6-hydroxymethyl-7,8-dihydropterin + glycolaldehyde [RHEA:10540]
  7,8-dihydroneopterin = 7,8-dihydromonapterin [RHEA:45328]

Sub-pathway: 7,8-dihydrofolate from 2-amino-4-hydroxy-6-hydroxymethyl-7,8-dihydropteridine diphosphate and 4-aminobenzoate
Step 2 of 2: tetrahydrofolate synthase (EC 6.3.2.17); dihydrofolate synthase (EC 6.3.2.12). Genes: GEAM_3510 (A0A085G5F2)
  (6S)-5,6,7,8-tetrahydrofolyl-(gamma-L-Glu)(n) + L-glutamate + ATP = (6S)-5,6,7,8-tetrahydrofolyl-(gamma-L-Glu)(n+1) + ADP + phosphate + H(+) [RHEA:10580]
  7,8-dihydropteroate + L-glutamate + ATP = 7,8-dihydrofolate + ADP + phosphate + H(+) [RHEA:23584]
  10-formyltetrahydrofolyl-(gamma-L-Glu)(n) + L-glutamate + ATP = 10-formyltetrahydrofolyl-(gamma-L-Glu)(n+1) + ADP + phosphate + H(+) [RHEA:51904]
  (6R)-5,10-methylenetetrahydrofolyl-(gamma-L-Glu)(n) + L-glutamate + ATP = (6R)-5,10-methylenetetrahydrofolyl-(gamma-L-Glu)(n+1) + ADP + phosphate + H(+) [RHEA:51912]
Step 2 of 2: tetrahydrofolate synthase (EC 6.3.2.17); dihydrofolate synthase (EC 6.3.2.12). Genes: folC (GEAM_2434, A0A085G8Z5)
  (6S)-5,6,7,8-tetrahydrofolyl-(gamma-L-Glu)(n) + L-glutamate + ATP = (6S)-5,6,7,8-tetrahydrofolyl-(gamma-L-Glu)(n+1) + ADP + phosphate + H(+) [RHEA:10580]
  7,8-dihydropteroate + L-glutamate + ATP = 7,8-dihydrofolate + ADP + phosphate + H(+) [RHEA:23584]
  (6R)-5,10-methylenetetrahydrofolyl-(gamma-L-Glu)(n) + L-glutamate + ATP = (6R)-5,10-methylenetetrahydrofolyl-(gamma-L-Glu)(n+1) + ADP + phosphate + H(+) [RHEA:51912]
  10-formyltetrahydrofolyl-(gamma-L-Glu)(n) + L-glutamate + ATP = 10-formyltetrahydrofolyl-(gamma-L-Glu)(n+1) + ADP + phosphate + H(+) [RHEA:51904]

Sub-pathway: 5,6,7,8-tetrahydrofolate from 7,8-dihydrofolate
Step 1 of 1: dihydrofolate reductase (EC 1.5.1.3). Genes: GEAM_0239 (A0A085GPW8)
  (6S)-5,6,7,8-tetrahydrofolate + NADP(+) = 7,8-dihydrofolate + NADPH + H(+) [RHEA:15009]

Not placed at a step:
Other members. Genes: folK (GEAM_0328, A0A085GNR8)

Pathway: tetrahydrofolate biosynthesis (cofactor biosynthesis) in Ewingella americana ATCC 33852.
